Pathway: Atrazine degradation - Pseudomonas maumuensis
KEGG pathway pmam00791
Organism: Pseudomonas maumuensis (Prokaryotes > Bacteria > other Gammaproteobacteria > Pseudomonas)
Derived from the reference map by orthology, which does not show that the pathway is active here.
Class: Metabolism > Xenobiotics biodegradation and metabolism

## Reactions
Urea => CO2. Urea + H2O <=> CO2 + 2 Ammonia (R00131, EC 3.5.1.5). Catalysed by urease subunit alpha: ureC (KSS90_14075); urease subunit beta: KSS90_14080; urease subunit gamma: KSS90_14085.
Urea => Urea-1-carboxylate. ATP + Urea + HCO3- <=> ADP + Orthophosphate + Urea-1-carboxylate (R00774, EC 6.3.4.6). Catalysed by urea/guanidine carboxylase: KSS90_15720.
Urea => HCO3-. Urea + 2 H2O <=> HCO3- + 2 Ammonia (R13420, EC 3.5.1.5). Catalysed by urease subunit alpha: ureC; urease subunit beta: KSS90_14080; urease subunit gamma: KSS90_14085.
ATP + Guanidine + HCO3- <=> ADP + Orthophosphate + Carboxyguanidine (R13626, EC 6.3.4.26). Catalysed by urea/guanidine carboxylase: KSS90_15720.
